Glycogen metabolism in Cyanobium usitatum str. Tous

Class: Glycan biosynthesis. Proteins placed by automatic annotation (unreviewed entries).

Other members. Genes: C7K55_08260 (A0A2P7MUW8)
